A KEGG organism pathway
Organism: Paraclostridium sordellii (Prokaryotes > Bacteria > Clostridia > Paraclostridium)
Projected from a reference pathway through KEGG orthologs, so not all of it need apply to this organism.
Only part of this genome's gene assignments is listed here.

Reactions
- L-Methionine => S-Adenosyl-L-methionine. Orthophosphate + Diphosphate + S-Adenosyl-L-methionine <=> ATP + L-Methionine + H2O (R00177, EC 2.5.1.6). Catalysed by S-adenosylmethionine synthetase: RSJ16_04545, RSJ16_16840.

This pathway is Biosynthesis of various plant secondary metabolites - Paraclostridium sordellii.
KEGG pathway psor00999
Class: Metabolism > Biosynthesis of other secondary metabolites
